Organism: Methylotuvimicrobium buryatense. Proteins placed by automatic annotation (unreviewed entries).

Member: S-methyl-5'-thioinosine phosphorylase (EC 2.4.2.44). Genes: EQU24_18730 (A0A4P9UWB3)
  S-methyl-5'-thioinosine + phosphate = 5-(methylsulfanyl)-alpha-D-ribose 1-phosphate + hypoxanthine [RHEA:30643]

Pathway: purine nucleoside salvage (purine metabolism) in Methylotuvimicrobium buryatense.
